MapMan bin: Protein homeostasis > ubiquitin-proteasome system > ubiquitin-fold protein conjugation > ubiquitin conjugation (ubiquitylation) > ubiquitin-ligase E3 activities > RING-domain E3 ligase activities > RING-H2-class ligase activities
Species: Eucalyptus grandis
Database: MapMan bin assignment (PLAZA 5.0)
Identifier: 19.2.2.1.4.3.3
Parent bin: Protein homeostasis > ubiquitin-proteasome system > ubiquitin-fold protein conjugation > ubiquitin conjugation (ubiquitylation) > ubiquitin-ligase E3 activities > RING-domain E3 ligase activities
Child terms with annotated genes: Protein homeostasis > ubiquitin-proteasome system > ubiquitin-fold protein conjugation > ubiquitin conjugation (ubiquitylation) > ubiquitin-ligase E3 activities > RING-domain E3 ligase activities > RING-H2-class ligase activities > ATL-subclass ligase (53); Protein homeostasis > ubiquitin-proteasome system > ubiquitin-fold protein conjugation > ubiquitin conjugation (ubiquitylation) > ubiquitin-ligase E3 activities > RING-domain E3 ligase activities > RING-H2-class ligase activities > BTL-subclass ligase (10); Protein homeostasis > ubiquitin-proteasome system > ubiquitin-fold protein conjugation > ubiquitin conjugation (ubiquitylation) > ubiquitin-ligase E3 activities > RING-domain E3 ligase activities > RING-H2-class ligase activities > CTL-subclass ligase (12); Protein homeostasis > ubiquitin-proteasome system > ubiquitin-fold protein conjugation > ubiquitin conjugation (ubiquitylation) > ubiquitin-ligase E3 activities > RING-domain E3 ligase activities > RING-H2-class ligase activities > ubiquitin protein ligase (BRIZ) (12); Protein homeostasis > ubiquitin-proteasome system > ubiquitin-fold protein conjugation > ubiquitin conjugation (ubiquitylation) > ubiquitin-ligase E3 activities > RING-domain E3 ligase activities > RING-H2-class ligase activities > ubiquitin protein ligase (RIN) (1); Protein homeostasis > ubiquitin-proteasome system > ubiquitin-fold protein conjugation > ubiquitin conjugation (ubiquitylation) > ubiquitin-ligase E3 activities > RING-domain E3 ligase activities > RING-H2-class ligase activities > ubiquitin protein ligase (RFI2) (1); Protein homeostasis > ubiquitin-proteasome system > ubiquitin-fold protein conjugation > ubiquitin conjugation (ubiquitylation) > ubiquitin-ligase E3 activities > RING-domain E3 ligase activities > RING-H2-class ligase activities > ubiquitin protein ligase (RIE1) (15); Protein homeostasis > ubiquitin-proteasome system > ubiquitin-fold protein conjugation > ubiquitin conjugation (ubiquitylation) > ubiquitin-ligase E3 activities > RING-domain E3 ligase activities > RING-H2-class ligase activities > ubiquitin protein ligase (BRH) (3)

Protein homeostasis > ubiquitin-proteasome system > ubiquitin-fold protein conjugation > ubiquitin conjugation (ubiquitylation) > ubiquitin-ligase E3 activities > RING-domain E3 ligase activities > RING-H2-class ligase activities > ATL-subclass ligase (53):
- Eucgr.B01416
- Eucgr.C02205
- Eucgr.C03790
- Eucgr.E01704
- LOC104414524 (RING-H2 finger protein ATL16)
- LOC104415171 (RING-H2 finger protein ATL64)
- LOC104415535 (E3 ubiquitin-protein ligase ATL6)
- LOC104415753 (RING-H2 finger protein ATL39)
- LOC104416305 (RING-H2 finger protein ATL54)
- LOC104417779 (E3 ubiquitin-protein ligase ATL15)
- LOC104418146 (RING-H2 finger protein ATL78)
- LOC104418147 (RING-H2 finger protein ATL78)
- LOC104418323 (RING-H2 finger protein ATL11)
- LOC104418453 (RING-H2 finger protein ATL47)
- LOC104419535 (RING-H2 finger protein ATL3)
- LOC104419563 (RING-H2 finger protein ATL8)
- LOC104419620 (NEP1-interacting protein-like 1)
- LOC104420987 (RING-H2 finger protein ATL72)
- LOC104421161 (RING-H2 finger protein ATL70)
- LOC104422593 (RING-H2 finger protein ATL46)
- LOC104422802 (NEP1-interacting protein-like 1)
- LOC104424976 (E3 ubiquitin-protein ligase ATL41)
- LOC104425563 (putative RING-H2 finger protein ATL71)
- LOC104425986 (NEP1-interacting protein-like 2)
- LOC104426579 (RING-H2 finger protein ATL16)
- LOC104427974 (RING-H2 finger protein ATL64)
- LOC104432338 (E3 ubiquitin-protein ligase ATL6)
- LOC104434074 (RING-H2 finger protein ATL47)
- LOC104435993 (RING-H2 finger protein ATL13)
- LOC104436584 (E3 ubiquitin-protein ligase ATL42)
- LOC104436725 (RING-H2 finger protein ATL13)
- LOC104437772 (E3 ubiquitin-protein ligase ATL42)
- LOC104438245 (E3 ubiquitin-protein ligase ATL42)
- LOC104441678 (probable E3 ubiquitin-protein ligase RHA4A)
- LOC104442028 (RING-H2 finger protein ATL51)
- LOC104442029 (RING-H2 finger protein ATL29)
- LOC104442306 (RING-H2 finger protein ATL79)
- LOC104443492 (RING-H2 finger protein ATL51)
- LOC104443543 (RING-H2 finger protein ATL51)
- LOC104443863 (E3 ubiquitin-protein ligase ATL6)
- LOC104444488 (E3 ubiquitin-protein ligase ATL4)
- LOC104444543 (RING-H2 finger protein ATL52)
- LOC104446846 (RING-H2 finger protein ATL70)
- LOC104447996 (E3 ubiquitin-protein ligase ATL6)
- LOC104448236 (NEP1-interacting protein-like 1)
- LOC104450442 (NEP1-interacting protein 1)
- LOC104450444 (NEP1-interacting protein 1)
- LOC104450738 (RING-H2 finger protein ATL7)
- LOC104451206 (E3 ubiquitin-protein ligase Os04g0590900)
- LOC104451711 (RING-H2 finger protein ATL80)
- LOC104452171 (NEP1-interacting protein 1)
- LOC104452874 (RING-H2 finger protein ATL54)
- LOC104455804 (RING-H2 finger protein ATL38)

Protein homeostasis > ubiquitin-proteasome system > ubiquitin-fold protein conjugation > ubiquitin conjugation (ubiquitylation) > ubiquitin-ligase E3 activities > RING-domain E3 ligase activities > RING-H2-class ligase activities > BTL-subclass ligase (10):
- LOC104425133 (uncharacterized LOC104425133)
- LOC104436714 (E3 ubiquitin-protein ligase RDUF1)
- LOC104422480 (E3 ubiquitin-protein ligase RDUF1)
- LOC104422267 (E3 ubiquitin-protein ligase SIRP1)
- LOC104425403 (probable E3 ubiquitin-protein ligase RHC1A)
- LOC104456424 (E3 ubiquitin-protein ligase RING1-like)
- LOC104423503 (E3 ubiquitin-protein ligase RING1)
- LOC104456656 (E3 ubiquitin-protein ligase CIP8)
- LOC104433756 (E3 ubiquitin-protein ligase SIRP1)
- LOC104454312 (probable E3 ubiquitin-protein ligase RHC2A)

Protein homeostasis > ubiquitin-proteasome system > ubiquitin-fold protein conjugation > ubiquitin conjugation (ubiquitylation) > ubiquitin-ligase E3 activities > RING-domain E3 ligase activities > RING-H2-class ligase activities > CTL-subclass ligase (12):
LOC104447879 LOC104421531 LOC104448498 LOC104421887 LOC104454015 LOC104437196 LOC104452195 Eucgr.J00783 LOC104418722 LOC104426543 LOC104421943 LOC104449314

Protein homeostasis > ubiquitin-proteasome system > ubiquitin-fold protein conjugation > ubiquitin conjugation (ubiquitylation) > ubiquitin-ligase E3 activities > RING-domain E3 ligase activities > RING-H2-class ligase activities > ubiquitin protein ligase (BRIZ) (12):
Eucgr.C01348, LOC104436849, LOC104449265, Eucgr.C01353, Eucgr.C01302, Eucgr.C01418, Eucgr.C01428, Eucgr.C01410, Eucgr.C01405, Eucgr.C01400, Eucgr.C01440, Eucgr.C01362

Protein homeostasis > ubiquitin-proteasome system > ubiquitin-fold protein conjugation > ubiquitin conjugation (ubiquitylation) > ubiquitin-ligase E3 activities > RING-domain E3 ligase activities > RING-H2-class ligase activities > ubiquitin protein ligase (RIN) (1):
LOC104424344

Protein homeostasis > ubiquitin-proteasome system > ubiquitin-fold protein conjugation > ubiquitin conjugation (ubiquitylation) > ubiquitin-ligase E3 activities > RING-domain E3 ligase activities > RING-H2-class ligase activities > ubiquitin protein ligase (RFI2) (1):
- LOC104432283 (E3 ubiquitin-protein ligase RFI2)

Protein homeostasis > ubiquitin-proteasome system > ubiquitin-fold protein conjugation > ubiquitin conjugation (ubiquitylation) > ubiquitin-ligase E3 activities > RING-domain E3 ligase activities > RING-H2-class ligase activities > ubiquitin protein ligase (RIE1) (15):
LOC104415591, LOC104443668, LOC104449852, LOC104441791, LOC104428675, Eucgr.H04523, Eucgr.H02426, Eucgr.L03076, LOC104437080, LOC104429771, Eucgr.G02105, LOC104442070, Eucgr.L01731, Eucgr.L02308, LOC104449102

Protein homeostasis > ubiquitin-proteasome system > ubiquitin-fold protein conjugation > ubiquitin conjugation (ubiquitylation) > ubiquitin-ligase E3 activities > RING-domain E3 ligase activities > RING-H2-class ligase activities > ubiquitin protein ligase (BRH) (3):
LOC104441726 LOC104442121 LOC104443833
